Ubiquinone biosynthesis in Martinezella lusitana

Class: Cofactor biosynthesis. Proteins placed by automatic annotation (unreviewed entries).

Member: 4-hydroxybenzoate polyprenyltransferase (EC 2.5.1.39). Genes: ubiA (GA0061101_101500, A0A1C3U563), ubiA (GR212_00570, A0A6L9U0P4), ubiA (GGD46_000173, A0A7X0IL45), ubiA (GGD46_004762, A0A7X0IUQ2)
  all-trans-octaprenyl diphosphate + 4-hydroxybenzoate = 4-hydroxy-3-(all-trans-octaprenyl)benzoate + diphosphate [RHEA:27782]
Member: 2-methoxy-6-polyprenyl-1,4-benzoquinol methylase (EC 2.1.1.201); demethylmenaquinone methyltransferase (EC 2.1.1.163). Genes: ubiE (GA0061101_108154, A0A1C3W4Y6), ubiE (GR212_02690, A0A6L9U033), ubiE (GGD46_003737, A0A7X0MD21)
  a 2-methoxy-6-(all-trans-polyprenyl)benzene-1,4-diol + S-adenosyl-L-methionine = a 5-methoxy-2-methyl-3-(all-trans-polyprenyl)benzene-1,4-diol + S-adenosyl-L-homocysteine + H(+) [RHEA:28286]
  a 2-demethylmenaquinol + S-adenosyl-L-methionine = a menaquinol + S-adenosyl-L-homocysteine + H(+) [RHEA:42640]
Member: 3-demethylubiquinol 3-O-methyltransferase (EC 2.1.1.64); 2-polyprenyl-6-hydroxyphenol methylase (EC 2.1.1.222). Genes: ubiG (GA0061101_102588, A0A1C3ULB2), ubiG (GR212_34810, A0A6L9UFH1), ubiG (GGD46_005684, A0A7X0IWB0)
  a 3-demethylubiquinol + S-adenosyl-L-methionine = a ubiquinol + S-adenosyl-L-homocysteine + H(+) [RHEA:44380]
  a 3-(all-trans-polyprenyl)benzene-1,2-diol + S-adenosyl-L-methionine = a 2-methoxy-6-(all-trans-polyprenyl)phenol + S-adenosyl-L-homocysteine + H(+) [RHEA:31411]
Other members. Genes: GA0061101_102362 (A0A1C3UGQ3), GA0061101_105237 (A0A1C3VGH1), GA0061101_108155 (A0A1C3W4A1), ubiB (GR212_02695, A0A6L9TY28), GR212_07330 (A0A6L9U0I0), GR212_13745 (A0A6L9U5D1), GGD46_002662 (A0A7X0IQM8), GGD46_003736 (A0A7X0MDH6), GGD46_004779 (A0A7X0MEH2)
